Organism: Carassius auratus. Proteins placed by automatic annotation (unreviewed entries).

Member: purine-nucleoside phosphorylase (EC 2.4.2.1). Genes: pnp5a (V5R299), LOC113059737 (A0A6P6LHL1), LOC113111411 (A0A6P6QI32), pnp4b (A0A6P6R1W3)
  guanosine + phosphate = alpha-D-ribose 1-phosphate + guanine [RHEA:13233]
  inosine + phosphate = alpha-D-ribose 1-phosphate + hypoxanthine [RHEA:27646]
  2'-deoxyguanosine + phosphate = 2-deoxy-alpha-D-ribose 1-phosphate + guanine [RHEA:27738]
  2'-deoxyinosine + phosphate = 2-deoxy-alpha-D-ribose 1-phosphate + hypoxanthine [RHEA:27750]
Member: purine-nucleoside phosphorylase (EC 2.4.2.1). Genes: pnp5b (A0A6P6JNC3), LOC113055639 (A0A6P6L2V3), LOC113096695 (A0A6P6PA36), pnp4a (A0A6P6QDZ5)
  guanosine + phosphate = alpha-D-ribose 1-phosphate + guanine [RHEA:13233]
  inosine + phosphate = alpha-D-ribose 1-phosphate + hypoxanthine [RHEA:27646]
  2'-deoxyinosine + phosphate = 2-deoxy-alpha-D-ribose 1-phosphate + hypoxanthine [RHEA:27750]
  2'-deoxyguanosine + phosphate = 2-deoxy-alpha-D-ribose 1-phosphate + guanine [RHEA:27738]
Member: purine-nucleoside phosphorylase (EC 2.4.2.1). Genes: LOC113112183 (A0A6P6QJA1), pnp4b (A0A6P6R219)
  inosine + phosphate = alpha-D-ribose 1-phosphate + hypoxanthine [RHEA:27646]
  guanosine + phosphate = alpha-D-ribose 1-phosphate + guanine [RHEA:13233]
  2'-deoxyguanosine + phosphate = 2-deoxy-alpha-D-ribose 1-phosphate + guanine [RHEA:27738]
  2'-deoxyinosine + phosphate = 2-deoxy-alpha-D-ribose 1-phosphate + hypoxanthine [RHEA:27750]
Member: purine-nucleoside phosphorylase (EC 2.4.2.1). Genes: LOC113105882 (A0A6P6PN71), pnp6 (A0A6P6RCZ9)
  inosine + phosphate = alpha-D-ribose 1-phosphate + hypoxanthine [RHEA:27646]
  guanosine + phosphate = alpha-D-ribose 1-phosphate + guanine [RHEA:13233]
  2'-deoxyinosine + phosphate = 2-deoxy-alpha-D-ribose 1-phosphate + hypoxanthine [RHEA:27750]
  2'-deoxyguanosine + phosphate = 2-deoxy-alpha-D-ribose 1-phosphate + guanine [RHEA:27738]

Pathway: purine nucleoside salvage (purine metabolism) in Carassius auratus.
